Leukotriene B4 biosynthesis in Anas zonorhyncha

Class: Lipid metabolism. Proteins placed by automatic annotation (unreviewed entries).

Member: leukotriene-A4 hydrolase (EC 3.3.2.6). Genes: ENSAZOG00000015465.1 (A0A8B9VIY9)
  leukotriene A4 + H2O = leukotriene B4 [RHEA:22324]
